EMBL GEMs Flavobacterium daejeonense DSM 17708: Purine and Pyrimidine Biosynthesis
Organism: Flavobacterium daejeonense DSM 17708
22 reactions and 21 genes.
The model file names no subsystems; reactions are grouped by the subsystem or pathway that their identifiers have in BiGG, VMH, KEGG or MetaCyc, so a group may be only a fragment of its pathway.

- L-Aspartate + Carbamoyl phosphate → N-Carbamoyl-L-aspartate + H+ + Phosphate in the cytosol. Aspartate carbamoyltransferase (EC 2.1.3.2), encoded by WP_026713808.1.
- (S)-Dihydroorotate + H2O ⇌ N-Carbamoyl-L-aspartate + H+ in the cytosol. Dihydroorotase (EC 3.5.2.3), encoded by WP_026713230.1 or WP_026715422.1.
- ATP + L-Glutamine + H2O + UTP → ADP + CTP + L-Glutamate + 2 H+ + Phosphate in the cytosol. CTP synthase (glutamine) (EC 6.3.4.2), encoded by WP_026714042.1.
- (S)-Dihydroorotate + Ubiquinone-8 → Orotate + Ubiquinol-8 in the cytosol. Dihydoorotic acid dehydrogenase (quinone8), encoded by WP_026713129.1.
- Orotidine 5'-phosphate + Diphosphate ⇌ Orotate + 5-Phospho-alpha-D-ribose 1-diphosphate in the cytosol. Orotate phosphoribosyltransferase (EC 2.4.2.10), encoded by WP_026714488.1.
- L-Glutamine + H2O + 5-Phospho-alpha-D-ribose 1-diphosphate → L-Glutamate + Diphosphate + 5-Phospho-beta-D-ribosylamine in the cytosol. Glutamine phosphoribosyldiphosphate amidotransferase (EC 2.4.2.14), encoded by WP_026714803.1.
- ATP + Glycine + 5-Phospho-beta-D-ribosylamine ⇌ ADP + N1-(5-Phospho-D-ribosyl)glycinamide + H+ + Phosphate in the cytosol. Phosphoribosylglycinamide synthase (EC 6.3.4.13), encoded by WP_026712846.1.
- 10-Formyltetrahydrofolate + N1-(5-Phospho-D-ribosyl)glycinamide ⇌ N2-Formyl-N1-(5-phospho-D-ribosyl)glycinamide + H+ + 5,6,7,8-Tetrahydrofolate in the cytosol. Phosphoribosylglycinamide formyltransferase (EC 2.1.2.2), encoded by WP_026714807.1.
- ATP + N2-Formyl-N1-(5-phospho-D-ribosyl)glycinamide + L-Glutamine + H2O → ADP + 2-(Formamido)-N1-(5-phospho-D-ribosyl)acetamidine + L-Glutamate + H+ + Phosphate in the cytosol. Phosphoribosylformylglycinamidine synthase (EC 6.3.5.3), encoded by WP_026714282.1.
- ATP + 2-(Formamido)-N1-(5-phospho-D-ribosyl)acetamidine → ADP + 5-amino-1-(5-phospho-D-ribosyl)imidazole + 2 H+ + Phosphate in the cytosol. Phosphoribosylaminoimidazole synthase (EC 6.3.3.1), encoded by WP_026714023.1.
- 10-Formyltetrahydrofolate + 5-Amino-1-(5-Phospho-D-ribosyl)imidazole-4-carboxamide ⇌ 5-Formamido-1-(5-phospho-D-ribosyl)imidazole-4-carboxamide + 5,6,7,8-Tetrahydrofolate in the cytosol. Phosphoribosylaminoimidazolecarboxamide formyltransferase (EC 2.1.2.3), encoded by WP_026712802.1.
- H2O + IMP ⇌ 5-Formamido-1-(5-phospho-D-ribosyl)imidazole-4-carboxamide in the cytosol. IMP cyclohydrolase (EC 3.5.4.10), encoded by WP_026712802.1.
- (S)-Dihydroorotate + Menaquinone 8 → Menaquinol 8 + Orotate in the cytosol. Dihydroorotic acid (menaquinone-8), encoded by WP_026713129.1.
- H+ + Orotidine 5'-phosphate → CO2 + UMP in the cytosol. Orotidine-5'-phosphate decarboxylase (EC 4.1.1.23), encoded by WP_026713058.1.
- 5-amino-1-(5-phospho-D-ribosyl)imidazole-4-carboxylate + L-Aspartate + ATP → (S)-2-[5-Amino-1-(5-phospho-D-ribosyl)imidazole-4-carboxamido]succinate + ADP + H+ + Phosphate in the cytosol. Phosphoribosylaminoimidazolesuccinocarboxamide synthase (EC 6.3.2.6), encoded by WP_026714445.1.
- (S)-2-[5-Amino-1-(5-phospho-D-ribosyl)imidazole-4-carboxamido]succinate ⇌ 5-Amino-1-(5-Phospho-D-ribosyl)imidazole-4-carboxamide + Fumarate in the cytosol. Adenylosuccinate lyase (EC 4.3.2.2), encoded by WP_026713836.1.
- N6-(1,2-Dicarboxyethyl)-AMP ⇌ AMP + Fumarate in the cytosol. Adenylsuccinate lyase (EC 4.3.2.2), encoded by WP_026713836.1.
- L-Aspartate + GTP + IMP → N6-(1,2-Dicarboxyethyl)-AMP + GDP + 2 H+ + Phosphate in the cytosol. Adenylosuccinate synthase (EC 6.3.4.4), encoded by WP_026713357.1.
- DATP + GMP ⇌ DADP + GDP in the cytosol. Guanylate kinase  GMPdATP (EC 2.7.4.8), encoded by WP_026712996.1.
- GMP + 2 H+ + NADPH → IMP + NADP+ + Ammonium in the cytosol. GMP reductase (EC 1.7.1.7), encoded by WP_026715097.1.
- H2O + IMP + NAD+ → H+ + NADH + Xanthosine 5'-phosphate in the cytosol. IMP dehydrogenase (EC 1.1.1.205), encoded by WP_026712656.1 or WP_026713133.1.
- ATP + L-Glutamine + H2O + Xanthosine 5'-phosphate → AMP + L-Glutamate + GMP + 2 H+ + Diphosphate in the cytosol. GMP synthase (EC 6.3.5.2), encoded by WP_026714039.1.